# Benzoate degradation - Qipengyuania xiapuensis
KEGG pathway qxi00362
Organism: Qipengyuania xiapuensis (Prokaryotes > Bacteria > Alphaproteobacteria > Qipengyuania)
Genes are placed on KEGG's reference pathway by orthology. The organism may not use every step.
Only part of this genome's gene assignments is listed here.
Class: Metabolism > Xenobiotics biodegradation and metabolism

[Reactions]
* Crotonoyl-CoA => (S)-3-Hydroxybutanoyl-CoA. (S)-3-Hydroxybutanoyl-CoA <=> Crotonoyl-CoA + H2O (R03026, EC 4.2.1.17). Catalysed by enoyl-CoA hydratase: K3162_10635.
